Reactions with no subsystem in Kluyveromyces lactis (part 6 of 18)
Subsystem of ecModel_batch_curated (Yeast-Species-GEMs, ec_Kluyveromyces_lactis_GEM), a genome-scale metabolic model of Kluyveromyces lactis. It holds 3409 reactions and 647 genes.

1054. draw_prot_O94229
   39.1574 prot_pool → prot_O94229  (cytoplasm)
   Genes: IDH1 [IDH1_KLULA]

1055. draw_prot_O94230
   39.5788 prot_pool → prot_O94230  (cytoplasm)
   Genes: IDH2 [IDH2_KLULA]

1056. draw_prot_P00723
   117.617 prot_pool → prot_P00723  (cytoplasm)
   Genes: BGAL_KLULA

1057. draw_prot_P09580
   42.7338 prot_pool → prot_P09580  (cytoplasm)
   Genes: GAL7 [GAL7_KLULA]

1058. draw_prot_P09608
   55.8047 prot_pool → prot_P09608  (cytoplasm)
   Genes: GAL1 [GAL1_KLULA]

1059. draw_prot_P09609
   76.3582 prot_pool → prot_P09609  (cytoplasm)
   Genes: GAL10 [GAL10_KLULA]

1060. draw_prot_P12341
   61.5675 prot_pool → prot_P12341  (cytoplasm)
   Genes: PGI1 [G6PI_KLULA]

1061. draw_prot_P13998
   32.1649 prot_pool → prot_P13998  (cytoplasm)
   Genes: IPP1 [IPYR_KLULA]

1062. draw_prot_P14828
   44.5134 prot_pool → prot_P14828  (cytoplasm)
   Genes: PGK1 [PGK_KLULA]

1063. draw_prot_P23390
   38.629 prot_pool → prot_P23390  (cytoplasm)
   Genes: LEU3 [LEU3_KLULA]

1064. draw_prot_P32556
   12.238 prot_pool → prot_P32556  (cytoplasm)
   Genes: CYC7 [CYC_KLULA]

1065. draw_prot_P33284
   53.6097 prot_pool → prot_P33284  (cytoplasm)
   Genes: HXK2 [HXK_KLULA]

1066. draw_prot_P33294
   74.2111 prot_pool → prot_P33294  (cytoplasm)
   Genes: SIR2 [SIR2_KLULA]

1067. draw_prot_P34214
   36.4761 prot_pool → prot_P34214  (cytoplasm)
   Genes: TAL1 [TAL1_KLULA]

1068. draw_prot_P48241
   62.936 prot_pool → prot_P48241  (cytoplasm)
   Genes: LCB2 [LCB2_KLULA]

1069. draw_prot_P48828
   56.5737 prot_pool → prot_P48828  (cytoplasm)
   Genes: ZWF1 [G6PD_KLULA]

1070. draw_prot_P49348
   36.9908 prot_pool → prot_P49348  (cytoplasm)
   Genes: APA2 [APA2_KLULA]

1071. draw_prot_P49349
   40.1563 prot_pool → prot_P49349  (cytoplasm)
   Genes: ERG20 [FPPS_KLULA]

1072. draw_prot_P49381
   86.919 prot_pool → prot_P49381  (cytoplasm)
   Genes: NTH2 [TREA_KLULA]

1073. draw_prot_P49383
   37.0979 prot_pool → prot_P49383  (cytoplasm)
   Genes: ADH3 [ADH2_KLULA]

1074. draw_prot_P78698
   62.1383 prot_pool → prot_P78698  (cytoplasm)
   Genes: HEM1 [HEM1_KLULA]

1075. draw_prot_Q03216
   102.476 prot_pool → prot_Q03216  (cytoplasm)
   Genes: PFK1 [PFKA2_KLULA]

1076. draw_prot_Q05079
   38.8985 prot_pool → prot_Q05079  (cytoplasm)
   Genes: FBP1 [F16P_KLULA]

1077. draw_prot_Q07158
   55.3556 prot_pool → prot_Q07158  (cytoplasm)
   Genes: TPS1 [TPS1_KLULA]

1078. draw_prot_Q12628
   49.8107 prot_pool → prot_Q12628  (cytoplasm)
   Genes: EXG1 [EXG_KLULA]

1079. draw_prot_Q12629
   61.6574 prot_pool → prot_Q12629  (cytoplasm)
   Genes: THI3 [PDC1_KLULA]

1080. draw_prot_Q12630
   73.7022 prot_pool → prot_Q12630  (cytoplasm)
   Genes: TKL2 [TKT1_KLULA]

1081. draw_prot_Q6CIB4
   45.5492 prot_pool → prot_Q6CIB4  (cytoplasm)
   Genes: GBU1_KLULA

1082. draw_prot_Q6CID0
   31.22 prot_pool → prot_Q6CID0  (cytoplasm)
   Genes: CBR1 [NCB5R_KLULA]

1083. NADH:ferricytochrome-b5 oxidoreductase (No1) (r_4196No1)
   pmet_r_4196 [endoplasmic reticulum] + 2.5253e-07 prot_Q6CID0 [cytoplasm] → H+ [endoplasmic reticulum] + NAD [endoplasmic reticulum] + 2 Ferrocytochrome b5 [endoplasmic reticulum]
   Genes: CBR1 [NCB5R_KLULA]

1084. NADH:ferricytochrome-b5 oxidoreductase (reversible) (arm) (arm_r_4196_REV)
   H+ + NAD + 2 Ferrocytochrome b5 → pmet_r_4196_REV  (endoplasmic reticulum)
   Genes: CBR1 [NCB5R_KLULA] or KLLA0_C16918g [Q6CSY2_KLULA]

1085. NADH:ferricytochrome-b5 oxidoreductase (reversible) (No1) (r_4196_REVNo1)
   9.2593e-07 prot_Q6CID0 [cytoplasm] + pmet_r_4196_REV [endoplasmic reticulum] → NADH [endoplasmic reticulum] + 2 Ferricytochrome b5 [endoplasmic reticulum]
   Genes: CBR1 [NCB5R_KLULA]

1086. NADH:ferricytochrome-b5 oxidoreductase (arm) (arm_r_4196)
   NADH + 2 Ferricytochrome b5 → pmet_r_4196  (endoplasmic reticulum)
   Genes: CBR1 [NCB5R_KLULA] or KLLA0_C16918g [Q6CSY2_KLULA]

1087. NADH:ferricytochrome-b5 oxidoreductase (No2) (r_4196No2)
   pmet_r_4196 [endoplasmic reticulum] + 2.5253e-07 prot_Q6CSY2 [cytoplasm] → H+ [endoplasmic reticulum] + NAD [endoplasmic reticulum] + 2 Ferrocytochrome b5 [endoplasmic reticulum]
   Genes: KLLA0_C16918g [Q6CSY2_KLULA]

1088. NADH:ferricytochrome-b5 oxidoreductase (reversible) (No2) (r_4196_REVNo2)
   9.2593e-07 prot_Q6CSY2 [cytoplasm] + pmet_r_4196_REV [endoplasmic reticulum] → NADH [endoplasmic reticulum] + 2 Ferricytochrome b5 [endoplasmic reticulum]
   Genes: KLLA0_C16918g [Q6CSY2_KLULA]

1089. NADH-cytochrome b5 reductase 1 (EC 1.6.2.2) (Microsomal cytochrome b reductase) (P35) (No1) (r_4197No1)
   2.5253e-07 prot_Q6CID0 [cytoplasm] + pmet_r_4197 [mitochondrion] → H+ [mitochondrion] + NAD [mitochondrion] + 2 Ferrocytochrome b5 [mitochondrion]
   Genes: CBR1 [NCB5R_KLULA]

1090. NADH-cytochrome b5 reductase 1 (EC 1.6.2.2) (Microsomal cytochrome b reductase) (P35) (reversible) (arm) (arm_r_4197_REV)
   H+ + NAD + 2 Ferrocytochrome b5 → pmet_r_4197_REV  (mitochondrion)
   Genes: CBR1 [NCB5R_KLULA] or MCR1 [MCR1_KLULA] or KLLA0_C16918g [Q6CSY2_KLULA]

1091. NADH-cytochrome b5 reductase 1 (EC 1.6.2.2) (Microsomal cytochrome b reductase) (P35) (reversible) (No1) (r_4197_REVNo1)
   9.2593e-07 prot_Q6CID0 [cytoplasm] + pmet_r_4197_REV [mitochondrion] → NADH [mitochondrion] + 2 Ferricytochrome b5 [mitochondrion]
   Genes: CBR1 [NCB5R_KLULA]

1092. NADH-cytochrome b5 reductase 1 (EC 1.6.2.2) (Microsomal cytochrome b reductase) (P35) (arm) (arm_r_4197)
   NADH + 2 Ferricytochrome b5 → pmet_r_4197  (mitochondrion)
   Genes: CBR1 [NCB5R_KLULA] or MCR1 [MCR1_KLULA] or KLLA0_C16918g [Q6CSY2_KLULA]

1093. NADH-cytochrome b5 reductase 1 (EC 1.6.2.2) (Microsomal cytochrome b reductase) (P35) (No2) (r_4197No2)
   pmet_r_4197 [mitochondrion] + 2.5253e-07 prot_Q6CS27 [cytoplasm] → H+ [mitochondrion] + NAD [mitochondrion] + 2 Ferrocytochrome b5 [mitochondrion]
   Genes: MCR1 [MCR1_KLULA]

1094. NADH-cytochrome b5 reductase 1 (EC 1.6.2.2) (Microsomal cytochrome b reductase) (P35) (No3) (r_4197No3)
   2.5253e-07 prot_Q6CSY2 [cytoplasm] + pmet_r_4197 [mitochondrion] → H+ [mitochondrion] + NAD [mitochondrion] + 2 Ferrocytochrome b5 [mitochondrion]
   Genes: KLLA0_C16918g [Q6CSY2_KLULA]

1095. NADH-cytochrome b5 reductase 1 (EC 1.6.2.2) (Microsomal cytochrome b reductase) (P35) (reversible) (No2) (r_4197_REVNo2)
   9.2593e-07 prot_Q6CS27 [cytoplasm] + pmet_r_4197_REV [mitochondrion] → NADH [mitochondrion] + 2 Ferricytochrome b5 [mitochondrion]
   Genes: MCR1 [MCR1_KLULA]

1096. NADH-cytochrome b5 reductase 1 (EC 1.6.2.2) (Microsomal cytochrome b reductase) (P35) (reversible) (No3) (r_4197_REVNo3)
   9.2593e-07 prot_Q6CSY2 [cytoplasm] + pmet_r_4197_REV [mitochondrion] → NADH [mitochondrion] + 2 Ferricytochrome b5 [mitochondrion]
   Genes: KLLA0_C16918g [Q6CSY2_KLULA]

1097. draw_prot_Q6CID1
   57.5953 prot_pool → prot_Q6CID1  (cytoplasm)
   Genes: HOM3 [Q6CID1_KLULA]

1098. draw_prot_Q6CID6
   32.3151 prot_pool → prot_Q6CID6  (cytoplasm)
   Genes: HIS1 [HIS1_KLULA]

1099. draw_prot_Q6CII3
   71.47 prot_pool → prot_Q6CII3  (cytoplasm)
   Genes: FET3 [FET3_KLULA]

1100. draw_prot_Q6CII9
   47.4835 prot_pool → prot_Q6CII9  (cytoplasm)
   Genes: ARG7 [ARGJ_KLULA]

1101. draw_prot_Q6CIK3
   35.9738 prot_pool → prot_Q6CIK3  (cytoplasm)
   Genes: MDH1 [Q6CIK3_KLULA]

1102. draw_prot_Q6CIK6
   30.335 prot_pool → prot_Q6CIK6  (cytoplasm)
   Genes: CYT2 [Q6CIK6_KLULA]

1103. Cytochrome c apocytochrome-c-lyase (No2) (r_4152No2)
   pmet_r_4152 [mitochondrion] + 4.1459e-08 prot_Q6CIK6 [cytoplasm] → ferroheme b [mitochondrion] + Apocytochrome c [mitochondrion]
   Genes: CYT2 [Q6CIK6_KLULA]

1104. Cytochrome c apocytochrome-c-lyase (reversible) (arm) (arm_r_4152_REV)
   ferroheme b + Apocytochrome c → pmet_r_4152_REV  (mitochondrion)
   Genes: CYC3 [Q6CTF4_KLULA] or CYT2 [Q6CIK6_KLULA]

1105. Cytochrome c apocytochrome-c-lyase (reversible) (No1) (r_4152_REVNo1)
   4.1459e-08 prot_Q6CTF4 [cytoplasm] + pmet_r_4152_REV [mitochondrion] → Cytochrome c [mitochondrion]
   Genes: CYC3 [Q6CTF4_KLULA]

1106. Cytochrome c apocytochrome-c-lyase (arm) (arm_r_4152)
   Cytochrome c → pmet_r_4152  (mitochondrion)
   Genes: CYC3 [Q6CTF4_KLULA] or CYT2 [Q6CIK6_KLULA]

1107. Cytochrome c apocytochrome-c-lyase (No1) (r_4152No1)
   pmet_r_4152 [mitochondrion] + 4.1459e-08 prot_Q6CTF4 [cytoplasm] → ferroheme b [mitochondrion] + Apocytochrome c [mitochondrion]
   Genes: CYC3 [Q6CTF4_KLULA]

1108. Cytochrome c apocytochrome-c-lyase (reversible) (No2) (r_4152_REVNo2)
   4.1459e-08 prot_Q6CIK6 [cytoplasm] + pmet_r_4152_REV [mitochondrion] → Cytochrome c [mitochondrion]
   Genes: CYT2 [Q6CIK6_KLULA]

1109. draw_prot_Q6CIL7
   55.8482 prot_pool → prot_Q6CIL7  (cytoplasm)
   Genes: KLLA0_F25652g [Q6CIL7_KLULA]

1110. draw_prot_Q6CIQ1
   44.9205 prot_pool → prot_Q6CIQ1  (cytoplasm)
   Genes: CPA1 [CARA_KLULA]

1111. draw_prot_Q6CIR2
   49.984 prot_pool → prot_Q6CIR2  (cytoplasm)
   Genes: CDS1 [Q6CIR2_KLULA]

1112. draw_prot_Q6CIR6
   42.2556 prot_pool → prot_Q6CIR6  (cytoplasm)
   Genes: ETR1 [ETR1_KLULA]

1113. draw_prot_Q6CIT3
   107.614 prot_pool → prot_Q6CIT3  (cytoplasm)
   Genes: SET1 [Q6CIT3_KLULA]

1114. draw_prot_Q6CIU4
   62.6381 prot_pool → prot_Q6CIU4  (cytoplasm)
   Genes: MLS1 [Q6CIU4_KLULA]

1115. draw_prot_Q6CIX8
   80.2813 prot_pool → prot_Q6CIX8  (cytoplasm)
   Genes: KLLA0_F23133g [Q6CIX8_KLULA]

1116. draw_prot_Q6CIZ1
   33.909 prot_pool → prot_Q6CIZ1  (cytoplasm)
   Genes: DPH5 [DPH5_KLULA]

1117. draw_prot_Q6CJ54
   186.221 prot_pool → prot_Q6CJ54  (cytoplasm)
   Genes: SPO14 [Q6CJ54_KLULA]

1118. draw_prot_Q6CJ61
   28.3155 prot_pool → prot_Q6CJ61  (cytoplasm)
   Genes: RIB7 [RIB7_KLULA]

1119. draw_prot_Q6CJ86
   52.574 prot_pool → prot_Q6CJ86  (cytoplasm)
   Genes: UGA1 [GABAT_KLULA]

1120. draw_prot_Q6CJ99
   20.5818 prot_pool → prot_Q6CJ99  (cytoplasm)
   Genes: DDP1 [Q6CJ99_KLULA]

1121. 4PP-IP5 depyrophosphorylation to IP6 (No2) (r_0073No2)
   pmet_r_0073 + 7.3099e-06 prot_Q6CJ99 → 2 H+ + myo-inositol hexakisphosphate + phosphate  (cytoplasm)
   Genes: DDP1 [Q6CJ99_KLULA]

1122. inositol hexakisphosphate transport (r_1849)
   myo-inositol hexakisphosphate [cytoplasm] → myo-inositol hexakisphosphate [nucleus]

1123. inositol hexakisphosphate transport (reversible) (r_1849_REV)
   myo-inositol hexakisphosphate [nucleus] → myo-inositol hexakisphosphate [cytoplasm]

1124. myo-inositol phosphate transport via diffusion (extracellular to periplasm) (reversible) (r_4452_REV)
   myo-inositol hexakisphosphate [cytoplasm] → myo-inositol hexakisphosphate [extracellular]

1125. myo-inositol phosphate transport via diffusion (extracellular to periplasm) (r_4452)
   myo-inositol hexakisphosphate [extracellular] → myo-inositol hexakisphosphate [cytoplasm]

1126. 4PP-IP5 depyrophosphorylation to IP6 (reversible) (arm) (arm_r_0073_REV)
   2 H+ + myo-inositol hexakisphosphate + phosphate → pmet_r_0073_REV  (cytoplasm)
   Genes: VIP1 [Q6CWN2_KLULA] or DDP1 [Q6CJ99_KLULA]

1127. 4PP-IP5 depyrophosphorylation to IP6 (reversible) (No1) (r_0073_REVNo1)
   7.3099e-06 prot_Q6CWN2 + pmet_r_0073_REV → 4-diphospho-1D-myo-inositol pentakisphosphate + H2O  (cytoplasm)
   Genes: VIP1 [Q6CWN2_KLULA]

1128. 4PP-IP5 depyrophosphorylation to IP6 (arm) (arm_r_0073)
   4-diphospho-1D-myo-inositol pentakisphosphate + H2O → pmet_r_0073  (cytoplasm)
   Genes: VIP1 [Q6CWN2_KLULA] or DDP1 [Q6CJ99_KLULA]

1129. 4PP-IP5 depyrophosphorylation to IP6 (No1) (r_0073No1)
   pmet_r_0073 + 7.3099e-06 prot_Q6CWN2 → 2 H+ + myo-inositol hexakisphosphate + phosphate  (cytoplasm)
   Genes: VIP1 [Q6CWN2_KLULA]

1130. 6PP-IP5 depyrophosphorylation to IP6 (reversible) (arm) (arm_r_0092_REV)
   2 H+ + myo-inositol hexakisphosphate + phosphate → pmet_r_0092_REV  (cytoplasm)
   Genes: VIP1 [Q6CWN2_KLULA] or DDP1 [Q6CJ99_KLULA]

1131. 6PP-IP5 depyrophosphorylation to IP6 (reversible) (No1) (r_0092_REVNo1)
   7.3099e-06 prot_Q6CWN2 + pmet_r_0092_REV → 6-diphospho-1D-myo-inositol pentakisphosphate + H2O  (cytoplasm)
   Genes: VIP1 [Q6CWN2_KLULA]

1132. 6PP-IP5 depyrophosphorylation to IP6 (arm) (arm_r_0092)
   6-diphospho-1D-myo-inositol pentakisphosphate + H2O → pmet_r_0092  (cytoplasm)
   Genes: VIP1 [Q6CWN2_KLULA] or DDP1 [Q6CJ99_KLULA]

1133. 6PP-IP5 depyrophosphorylation to IP6 (No1) (r_0092No1)
   7.3099e-06 prot_Q6CWN2 + pmet_r_0092 → 2 H+ + myo-inositol hexakisphosphate + phosphate  (cytoplasm)
   Genes: VIP1 [Q6CWN2_KLULA]

1134. 6PP-IP5 depyrophosphorylation to IP6 (No2) (r_0092No2)
   7.3099e-06 prot_Q6CJ99 + pmet_r_0092 → 2 H+ + myo-inositol hexakisphosphate + phosphate  (cytoplasm)
   Genes: DDP1 [Q6CJ99_KLULA]

1135. 6PP-IP5 depyrophosphorylation to IP6 (reversible) (No2) (r_0092_REVNo2)
   7.3099e-06 prot_Q6CJ99 + pmet_r_0092_REV → 6-diphospho-1D-myo-inositol pentakisphosphate + H2O  (cytoplasm)
   Genes: DDP1 [Q6CJ99_KLULA]

1136. 4PP-IP5 depyrophosphorylation to IP6 (reversible) (No2) (r_0073_REVNo2)
   7.3099e-06 prot_Q6CJ99 + pmet_r_0073_REV → 4-diphospho-1D-myo-inositol pentakisphosphate + H2O  (cytoplasm)
   Genes: DDP1 [Q6CJ99_KLULA]

1137. draw_prot_Q6CJA4
   72.2726 prot_pool → prot_Q6CJA4  (cytoplasm)
   Genes: ALE1 [Q6CJA4_KLULA]

1138. draw_prot_Q6CJA5
   44.3501 prot_pool → prot_Q6CJA5  (cytoplasm)
   Genes: HEM15 [Q6CJA5_KLULA]

1139. draw_prot_Q6CJB0
   18.4266 prot_pool → prot_Q6CJB0  (cytoplasm)
   Genes: AHP1 [Q6CJB0_KLULA]

1140. draw_prot_Q6CJC4
   173.787 prot_pool → prot_Q6CJC4  (cytoplasm)
   Genes: ARO1 [ARO1_KLULA]

1141. draw_prot_Q6CJG3
   26.6684 prot_pool → prot_Q6CJG3  (cytoplasm)
   Genes: ALG14 [ALG14_KLULA]

1142. draw_prot_Q6CJG5
   27.0663 prot_pool → prot_Q6CJG5  (cytoplasm)
   Genes: TPI1 [TPIS_KLULA]

1143. draw_prot_Q6CJG9
   40.9493 prot_pool → prot_Q6CJG9  (cytoplasm)
   Genes: ARO3 [Q6CJG9_KLULA]

1144. draw_prot_Q6CJH2
   56.0544 prot_pool → prot_Q6CJH2  (cytoplasm)
   Genes: EHD3 [Q6CJH2_KLULA]

1145. 3-Hydroxy-2-methylpropanoyl-CoA hydrolase (No1) (r_4223No1)
   H2O [mitochondrion] + 3-hydroxy-2-methylpropanoyl-CoA [mitochondrion] + 1.0443e-06 prot_Q6CJH2 [cytoplasm] → CoA [mitochondrion] + H+ [mitochondrion] + 3-hydroxy-2-methylpropanoate [mitochondrion]
   Genes: EHD3 [Q6CJH2_KLULA]

1146. 3-Hydroxy-2-methylpropanoyl-CoA hydrolase (reversible) (No1) (r_4223_REVNo1)
   CoA [mitochondrion] + H+ [mitochondrion] + 3-hydroxy-2-methylpropanoate [mitochondrion] + 1.0443e-06 prot_Q6CJH2 [cytoplasm] → H2O [mitochondrion] + 3-hydroxy-2-methylpropanoyl-CoA [mitochondrion]
   Genes: EHD3 [Q6CJH2_KLULA]

1147. (S)-3-Hydroxyisobutyryl-CoA hydro-lyase (No1) (r_4649No1)
   (3S)-hydroxybutanoyl-CoA + 1.0443e-06 prot_Q6CJH2 → H2O + (2E)-2-methylpropenoyl-CoA  (cytoplasm)
   Genes: EHD3 [Q6CJH2_KLULA]

1148. (S)-3-Hydroxyisobutyryl-CoA hydro-lyase (reversible) (No1) (r_4649_REVNo1)
   H2O + (2E)-2-methylpropenoyl-CoA + 1.0443e-06 prot_Q6CJH2 → (3S)-hydroxybutanoyl-CoA  (cytoplasm)
   Genes: EHD3 [Q6CJH2_KLULA]

1149. draw_prot_Q6CJI5
   67.328 prot_pool → prot_Q6CJI5  (cytoplasm)
   Genes: KRS1 [Q6CJI5_KLULA]

1150. draw_prot_Q6CJI9
   98.9574 prot_pool → prot_Q6CJI9  (cytoplasm)
   Genes: CHO2 [CHO2_KLULA]

1151. draw_prot_Q6CJL3
   45.9902 prot_pool → prot_Q6CJL3  (cytoplasm)
   Genes: AAT2 [Q6CJL3_KLULA]

1152. draw_prot_Q6CJP3
   36.8223 prot_pool → prot_Q6CJP3  (cytoplasm)
   Genes: MDH3 [Q6CJP3_KLULA]

1153. draw_prot_Q6CJQ7
   52.8287 prot_pool → prot_Q6CJQ7  (cytoplasm)
   Genes: OSM1 [Q6CJQ7_KLULA]

1154. draw_prot_Q6CJR2
   64.5737 prot_pool → prot_Q6CJR2  (cytoplasm)
   Genes: ALG8 [ALG8_KLULA]

1155. draw_prot_Q6CJV5
   38.3546 prot_pool → prot_Q6CJV5  (cytoplasm)
   Genes: MEU1 [Q6CJV5_KLULA]

1156. draw_prot_Q6CJW8
   44.0512 prot_pool → prot_Q6CJW8  (cytoplasm)
   Genes: TYS1 [Q6CJW8_KLULA]

1157. draw_prot_Q6CJY2
   45.8037 prot_pool → prot_Q6CJY2  (cytoplasm)
   Genes: RNR2 [Q6CJY2_KLULA]

1158. draw_prot_Q6CJY8
   118.499 prot_pool → prot_Q6CJY8  (cytoplasm)
   Genes: PSD2 [Q6CJY8_KLULA]

1159. draw_prot_Q6CK18
   50.1496 prot_pool → prot_Q6CK18  (cytoplasm)
   Genes: GWT1 [GWT1_KLULA]

1160. draw_prot_Q6CK24
   24.1114 prot_pool → prot_Q6CK24  (cytoplasm)
   Genes: PHS1 [Q6CK24_KLULA]

1161. draw_prot_Q6CK45
   47.4736 prot_pool → prot_Q6CK45  (cytoplasm)
   Genes: AAT1 [Q6CK45_KLULA]

1162. draw_prot_Q6CK57
   25.2659 prot_pool → prot_Q6CK57  (cytoplasm)
   Genes: ADK1 [KAD2_KLULA]

1163. draw_prot_Q6CKA0
   32.7143 prot_pool → prot_Q6CKA0  (cytoplasm)
   Genes: ILV6 [Q6CKA0_KLULA]

1164. draw_prot_Q6CKA1
   46.7366 prot_pool → prot_Q6CKA1  (cytoplasm)
   Genes: IDP1 [Q6CKA1_KLULA]

1165. draw_prot_Q6CKC5
   41.9099 prot_pool → prot_Q6CKC5  (cytoplasm)
   Genes: HEM12 [Q6CKC5_KLULA]

1166. draw_prot_Q6CKE5
   55.2762 prot_pool → prot_Q6CKE5  (cytoplasm)
   Genes: MET7 [Q6CKE5_KLULA]

1167. draw_prot_Q6CKI8
   15.1733 prot_pool → prot_Q6CKI8  (cytoplasm)
   Genes: TRX3 [Q6CKI8_KLULA]

1168. draw_prot_Q6CKJ0
   40.9281 prot_pool → prot_Q6CKJ0  (cytoplasm)
   Genes: COQ2 [Q6CKJ0_KLULA]

1169. draw_prot_Q6CKJ1
   44.2574 prot_pool → prot_Q6CKJ1  (cytoplasm)
   Genes: MVD1 [Q6CKJ1_KLULA]

1170. draw_prot_Q6CKK1
   103.353 prot_pool → prot_Q6CKK1  (cytoplasm)
   Genes: GPH1 [Q6CKK1_KLULA]

1171. draw_prot_Q6CKK3
   56.0009 prot_pool → prot_Q6CKK3  (cytoplasm)
   Genes: ARO8 [Q6CKK3_KLULA]

1172. draw_prot_Q6CKK6
   30.4459 prot_pool → prot_Q6CKK6  (cytoplasm)
   Genes: CHO1 [Q6CKK6_KLULA]

1173. draw_prot_Q6CKK7
   83.1433 prot_pool → prot_Q6CKK7  (cytoplasm)
   Genes: POX1 [ACOX_KLULA]

1174. draw_prot_Q6CKM1
   69.5654 prot_pool → prot_Q6CKM1  (cytoplasm)
   Genes: MET13 [Q6CKM1_KLULA]

1175. draw_prot_Q6CKM3
   38.8509 prot_pool → prot_Q6CKM3  (cytoplasm)
   Genes: PDB1 [Q6CKM3_KLULA]

1176. draw_prot_Q6CKN5
   54.0811 prot_pool → prot_Q6CKN5  (cytoplasm)
   Genes: CYS4 [Q6CKN5_KLULA]

1177. draw_prot_Q6CKN7
   37.9463 prot_pool → prot_Q6CKN7  (cytoplasm)
   Genes: HEM2 [Q6CKN7_KLULA]

1178. draw_prot_Q6CKW7
   54.7011 prot_pool → prot_Q6CKW7  (cytoplasm)
   Genes: GSH2 [Q6CKW7_KLULA]

1179. draw_prot_Q6CKY4
   47.9871 prot_pool → prot_Q6CKY4  (cytoplasm)
   Genes: RAM1 [Q6CKY4_KLULA]

1180. draw_prot_Q6CL12
   39.2764 prot_pool → prot_Q6CL12  (cytoplasm)
   Genes: HIS7 [Q6CL12_KLULA]

1181. draw_prot_Q6CL27
   38.7421 prot_pool → prot_Q6CL27  (cytoplasm)
   Genes: GLO1 [Q6CL27_KLULA]

1182. draw_prot_Q6CL29
   51.9006 prot_pool → prot_Q6CL29  (cytoplasm)
   Genes: URK1 [Q6CL29_KLULA]

1183. draw_prot_Q6CL92
   59.2216 prot_pool → prot_Q6CL92  (cytoplasm)
   Genes: MSK1 [Q6CL92_KLULA]

1184. draw_prot_Q6CL95
   50.3983 prot_pool → prot_Q6CL95  (cytoplasm)
   Genes: LAT1 [Q6CL95_KLULA]

1185. draw_prot_Q6CLA7
   114.603 prot_pool → prot_Q6CLA7  (cytoplasm)
   Genes: KGD1 [Q6CLA7_KLULA]

1186. draw_prot_Q6CLB8
   49.2419 prot_pool → prot_Q6CLB8  (cytoplasm)
   Genes: KLLA0_F04235g [Q6CLB8_KLULA]

1187. draw_prot_Q6CLC6
   24.5596 prot_pool → prot_Q6CLC6  (cytoplasm)
   Genes: NCE103 [Q6CLC6_KLULA]

1188. bicarbonate formation (No1) (r_1667No1)
   CO2 + H2O + 1.382e-10 prot_Q6CLC6 → bicarbonate + H+  (cytoplasm)
   Genes: NCE103 [Q6CLC6_KLULA]

1189. draw_prot_Q6CLD3
   75.9131 prot_pool → prot_Q6CLD3  (cytoplasm)
   Genes: LAP2 [LKHA4_KLULA]

1190. leukotriene A4 hydrolase (No1) (r_0703No1)
   H2O + leukotriene A4 + 8.3417e-09 prot_Q6CLD3 → (5S,6S)-di-HETE  (cytoplasm)
   Genes: LAP2 [LKHA4_KLULA]

1191. leukotriene A4 hydrolase (reversible) (No1) (r_0703_REVNo1)
   (5S,6S)-di-HETE + 8.3417e-09 prot_Q6CLD3 → H2O + leukotriene A4  (cytoplasm)
   Genes: LAP2 [LKHA4_KLULA]

1192. leukotriene A4 hydrolase (No1) (r_0705No1)
   H2O + leukotriene A4 + 8.3417e-09 prot_Q6CLD3 → Delta(6)-trans,Delta(8)-cis-leukotriene B4  (cytoplasm)
   Genes: LAP2 [LKHA4_KLULA]

1193. leukotriene A4 hydrolase (reversible) (No1) (r_0705_REVNo1)
   Delta(6)-trans,Delta(8)-cis-leukotriene B4 + 8.3417e-09 prot_Q6CLD3 → H2O + leukotriene A4  (cytoplasm)
   Genes: LAP2 [LKHA4_KLULA]

1194. leukotriene A4 hydrolase (No1) (r_0707No1)
   H2O + leukotriene A4 + 8.3417e-09 prot_Q6CLD3 → leukotriene B4  (cytoplasm)
   Genes: LAP2 [LKHA4_KLULA]

1195. leukotriene A4 hydrolase (reversible) (No1) (r_0707_REVNo1)
   leukotriene B4 + 8.3417e-09 prot_Q6CLD3 → H2O + leukotriene A4  (cytoplasm)
   Genes: LAP2 [LKHA4_KLULA]

1196. leukotriene A4 hydrolase (No1) (r_0704No1)
   H2O [nucleus] + leukotriene A4 [nucleus] + 8.3417e-09 prot_Q6CLD3 [cytoplasm] → (5S,6S)-di-HETE [nucleus]
   Genes: LAP2 [LKHA4_KLULA]

1197. leukotriene A4 hydrolase (reversible) (No1) (r_0704_REVNo1)
   (5S,6S)-di-HETE [nucleus] + 8.3417e-09 prot_Q6CLD3 [cytoplasm] → H2O [nucleus] + leukotriene A4 [nucleus]
   Genes: LAP2 [LKHA4_KLULA]

1198. leukotriene A4 hydrolase (No1) (r_0706No1)
   H2O [nucleus] + leukotriene A4 [nucleus] + 8.3417e-09 prot_Q6CLD3 [cytoplasm] → Delta(6)-trans,Delta(8)-cis-leukotriene B4 [nucleus]
   Genes: LAP2 [LKHA4_KLULA]

1199. leukotriene A4 hydrolase (reversible) (No1) (r_0706_REVNo1)
   Delta(6)-trans,Delta(8)-cis-leukotriene B4 [nucleus] + 8.3417e-09 prot_Q6CLD3 [cytoplasm] → H2O [nucleus] + leukotriene A4 [nucleus]
   Genes: LAP2 [LKHA4_KLULA]

1200. leukotriene A4 hydrolase (No1) (r_0708No1)
   H2O [nucleus] + leukotriene A4 [nucleus] + 8.3417e-09 prot_Q6CLD3 [cytoplasm] → leukotriene B4 [nucleus]
   Genes: LAP2 [LKHA4_KLULA]

1201. leukotriene A4 hydrolase (reversible) (No1) (r_0708_REVNo1)
   leukotriene B4 [nucleus] + 8.3417e-09 prot_Q6CLD3 [cytoplasm] → H2O [nucleus] + leukotriene A4 [nucleus]
   Genes: LAP2 [LKHA4_KLULA]

1202. draw_prot_Q6CLD6
   65.3475 prot_pool → prot_Q6CLD6  (cytoplasm)
   Genes: ALG11 [ALG11_KLULA]

1203. draw_prot_Q6CLH2
   34.1574 prot_pool → prot_Q6CLH2  (cytoplasm)
   Genes: BGL2 [Q6CLH2_KLULA]

1204. draw_prot_Q6CLJ9
   107.099 prot_pool → prot_Q6CLJ9  (cytoplasm)
   Genes: ALA1 [Q6CLJ9_KLULA]

1205. draw_prot_Q6CLM1
   32.7195 prot_pool → prot_Q6CLM1  (cytoplasm)
   Genes: KLLA0_F01947g [Q6CLM1_KLULA]

1206. draw_prot_Q6CLQ5
   54.819 prot_pool → prot_Q6CLQ5  (cytoplasm)
   Genes: SHM1 [GLYM_KLULA]

1207. draw_prot_Q6CLR6
   24.0842 prot_pool → prot_Q6CLR6  (cytoplasm)
   Genes: HIS7 [HIS7_KLULA]

1208. draw_prot_Q6CLS2
   41.4693 prot_pool → prot_Q6CLS2  (cytoplasm)
   Genes: LIP5 [LIPA_KLULA]

1209. draw_prot_Q6CLS8
   34.5352 prot_pool → prot_Q6CLS8  (cytoplasm)
   Genes: CAR1 [ARGI_KLULA]

1210. draw_prot_Q6CLX3
   50.3947 prot_pool → prot_Q6CLX3  (cytoplasm)
   Genes: TYR1 [Q6CLX3_KLULA]

1211. draw_prot_Q6CLY9
   34.8946 prot_pool → prot_Q6CLY9  (cytoplasm)
   Genes: ECM31 [Q6CLY9_KLULA]

1212. draw_prot_Q6CLZ5
   51.0651 prot_pool → prot_Q6CLZ5  (cytoplasm)
   Genes: MSY1 [Q6CLZ5_KLULA]

1213. draw_prot_Q6CM42
   40.4274 prot_pool → prot_Q6CM42  (cytoplasm)
   Genes: AAH1 [ADE_KLULA]

1214. draw_prot_Q6CM48
   36.7441 prot_pool → prot_Q6CM48  (cytoplasm)
   Genes: LDH1 [Q6CM48_KLULA]

1215. draw_prot_Q6CM81
   134.661 prot_pool → prot_Q6CM81  (cytoplasm)
   Genes: SPF1 [Q6CM81_KLULA]

1216. Manganese-transporting ATPase 1 (EC 3.6.3.-) (No1) (r_4181No1)
   ATP [cytoplasm] + H2O [cytoplasm] + Mn(2+) [cytoplasm] + 9.2593e-05 prot_Q6CM81 [cytoplasm] → ADP [cytoplasm] + H+ [cytoplasm] + phosphate [cytoplasm] + Mn(2+) [endoplasmic reticulum]
   Genes: SPF1 [Q6CM81_KLULA]

1217. Manganese-transporting ATPase 1 (EC 3.6.3.-) (reversible) (No1) (r_4181_REVNo1)
   ADP [cytoplasm] + H+ [cytoplasm] + phosphate [cytoplasm] + Mn(2+) [endoplasmic reticulum] + 2.8842e-07 prot_Q6CM81 [cytoplasm] → ATP [cytoplasm] + H2O [cytoplasm] + Mn(2+) [cytoplasm]
   Genes: SPF1 [Q6CM81_KLULA]

1218. Mn(2+) transport (reversible) (r_4590_REV)
   H+ [cytoplasm] + Mn(2+) [cytoplasm] → H+ [extracellular] + Mn(2+) [extracellular]
   Genes: HIP1 [YGR191W]

1219. Mn(2+) transport (r_4590)
   H+ [extracellular] + Mn(2+) [extracellular] → H+ [cytoplasm] + Mn(2+) [cytoplasm]
   Genes: HIP1 [YGR191W]

1220. draw_prot_Q6CM87
   24.4124 prot_pool → prot_Q6CM87  (cytoplasm)
   Genes: UTR4 [ENOPH_KLULA]

1221. draw_prot_Q6CMF5
   61.706 prot_pool → prot_Q6CMF5  (cytoplasm)
   Genes: PET112 [GATB_KLULA]

1222. draw_prot_Q6CMJ3
   62.794 prot_pool → prot_Q6CMJ3  (cytoplasm)
   Genes: ILV1 [Q6CMJ3_KLULA]

1223. draw_prot_Q6CMR0
   76.6512 prot_pool → prot_Q6CMR0  (cytoplasm)
   Genes: KLLA0_E18371g [Q6CMR0_KLULA]

1224. Tyramine:oxygen oxidoreductase(deaminating)(flavin-containing) (No1) (r_4673No1)
   H2O + oxygen + tyramine + 3.4722e-06 prot_Q6CMR0 → ammonium + hydrogen peroxide + (4-hydroxyphenyl)acetaldehyde  (cytoplasm)
   Genes: KLLA0_E18371g [Q6CMR0_KLULA]

1225. Phenethylamine:oxygen oxidoreductase (deaminating) (No1) (r_4674No1)
   H2O + oxygen + phenylethylamine + 1.3355e-05 prot_Q6CMR0 → ammonium + hydrogen peroxide + phenylacetaldehyde  (cytoplasm)
   Genes: KLLA0_E18371g [Q6CMR0_KLULA]

1226. phenylacetaldehyde transport (r_2002)
   phenylacetaldehyde [cytoplasm] → phenylacetaldehyde [extracellular]

1227. phenylacetaldehyde transport (reversible) (r_2002_REV)
   phenylacetaldehyde [extracellular] → phenylacetaldehyde [cytoplasm]

1228. phenylacetaldehyde transport (r_2003)
   phenylacetaldehyde [cytoplasm] → phenylacetaldehyde [mitochondrion]

1229. phenylacetaldehyde transport (reversible) (r_2003_REV)
   phenylacetaldehyde [mitochondrion] → phenylacetaldehyde [cytoplasm]

1230. primary-amine oxidase (No1) (r_4675No1)
   H2O + oxygen + trimethylenediamine + 3.4722e-06 prot_Q6CMR0 → 3-aminopropanal + ammonium + hydrogen peroxide  (cytoplasm)
   Genes: KLLA0_E18371g [Q6CMR0_KLULA]

1231. 4-(2-Aminoethyl)-1,2-benzenediol:oxygen oxidoreductase(deaminating)(flavin-containing) (No1) (r_4676No1)
   H2O + oxygen + dopamine + 2.0576e-06 prot_Q6CMR0 → ammonium + hydrogen peroxide + 3,4-dihydroxyphenylacetaldehyde  (cytoplasm)
   Genes: KLLA0_E18371g [Q6CMR0_KLULA]

1232. methylamine:oxygen oxidoreductase (deaminating) (copper-containing) (No1) (r_5091No1)
   H2O + oxygen + methylamine + 4.9603e-05 prot_Q6CMR0 → ammonium + formaldehyde + hydrogen peroxide  (cytoplasm)
   Genes: KLLA0_E18371g [Q6CMR0_KLULA]

1233. draw_prot_Q6CMS8
   37.1615 prot_pool → prot_Q6CMS8  (cytoplasm)
   Genes: RAM2 [Q6CMS8_KLULA]

1234. draw_prot_Q6CMV1
   53.5456 prot_pool → prot_Q6CMV1  (cytoplasm)
   Genes: UGA2 [Q6CMV1_KLULA]

1235. draw_prot_Q6CMW4
   31.5289 prot_pool → prot_Q6CMW4  (cytoplasm)
   Genes: RER2 [Q6CMW4_KLULA]

1236. draw_prot_Q6CMW6
   49 prot_pool → prot_Q6CMW6  (cytoplasm)
   Genes: GPI18 [GPI18_KLULA]

1237. draw_prot_Q6CMZ9
   22.8454 prot_pool → prot_Q6CMZ9  (cytoplasm)
   Genes: MDE1 [MTNB_KLULA]

1238. 5-methylthio-5-deoxy-D-ribulose 1-phosphate dehydratase (No1) (r_0086No1)
   S-methyl-5-thio-D-ribulose 1-phosphate + 1.6835e-05 prot_Q6CMZ9 → 5-(methylsulfanyl)-2,3-dioxopentyl phosphate + H2O  (cytoplasm)
   Genes: MDE1 [MTNB_KLULA]

1239. draw_prot_Q6CN03
   11.3321 prot_pool → prot_Q6CN03  (cytoplasm)
   Genes: TRX2 [Q6CN03_KLULA]

1240. draw_prot_Q6CN27
   62.2642 prot_pool → prot_Q6CN27  (cytoplasm)
   Genes: DIE2 [ALG10_KLULA]

1241. draw_prot_Q6CN46
   246.689 prot_pool → prot_Q6CN46  (cytoplasm)
   Genes: URA2 [Q6CN46_KLULA]

1242. draw_prot_Q6CN60
   26.013 prot_pool → prot_Q6CN60  (cytoplasm)
   Genes: RPE1 [Q6CN60_KLULA]

1243. draw_prot_Q6CN76
   70.1653 prot_pool → prot_Q6CN76  (cytoplasm)
   Genes: GPI10 [GPI10_KLULA]

1244. draw_prot_Q6CN85
   61.613 prot_pool → prot_Q6CN85  (cytoplasm)
   Genes: FET4 [Q6CN85_KLULA]

1245. draw_prot_Q6CN93
   50.8857 prot_pool → prot_Q6CN93  (cytoplasm)
   Genes: DEG1 [Q6CN93_KLULA]

1246. draw_prot_Q6CNE6
   46.6394 prot_pool → prot_Q6CNE6  (cytoplasm)
   Genes: PUS4 [Q6CNE6_KLULA]

1247. draw_prot_Q6CNG1
   61.9022 prot_pool → prot_Q6CNG1  (cytoplasm)
   Genes: PHO8 [Q6CNG1_KLULA]

1248. draw_prot_Q6CNG7
   42.0735 prot_pool → prot_Q6CNG7  (cytoplasm)
   Genes: DYS1 [DHYS_KLULA]

1249. deoxyhypusine synthase, cytosolic/mitochondrial (No1) (r_0331No1)
   H2O [cytoplasm] + spermidine [cytoplasm] + ubiquinone-6 [mitochondrion] + 0.018519 prot_Q6CNG7 [cytoplasm] → 4-aminobutanal [cytoplasm] + trimethylenediamine [cytoplasm] + ubiquinol-6 [mitochondrion]
   Genes: DYS1 [DHYS_KLULA]

1250. draw_prot_Q6CNG8
   31.0662 prot_pool → prot_Q6CNG8  (cytoplasm)
   Genes: IPK1 [IPK1_KLULA]

1251. draw_prot_Q6CNJ3
   20.3074 prot_pool → prot_Q6CNJ3  (cytoplasm)
   Genes: SDH3 [Q6CNJ3_KLULA]

1252. draw_prot_Q6CNK3
   27.4919 prot_pool → prot_Q6CNK3  (cytoplasm)
   Genes: GPM1 [Q6CNK3_KLULA]

1253. draw_prot_Q6CNN2
   128.171 prot_pool → prot_Q6CNN2  (cytoplasm)
   Genes: TSL1 [Q6CNN2_KLULA]

1254. draw_prot_Q6CNP7
   34.9783 prot_pool → prot_Q6CNP7  (cytoplasm)
   Genes: KLLA0_E10935g [Q6CNP7_KLULA]

1255. urate:oxygen oxidoreductase (No1) (r_4657No1)
   H2O + oxygen + urate + 1.5347e-05 prot_Q6CNP7 → hydrogen peroxide + 5-hydroxyisourate  (cytoplasm)
   Genes: KLLA0_E10935g [Q6CNP7_KLULA]

1256. 5-hydroxyisourate amidohydrolase (No1) (r_4817No1)
   H2O + 5-hydroxyisourate + 1.1574e-05 prot_Q6CTL2 → H+ + 5-hydroxy-2-oxo-4-ureido-2,5-dihydro-1H-imidazole-5-carboxylate  (cytoplasm)
   Genes: KLLA0_C11803g [Q6CTL2_KLULA]

1257. draw_prot_Q6CNQ8
   76.4299 prot_pool → prot_Q6CNQ8  (cytoplasm)
   Genes: TRP5 [Q6CNQ8_KLULA]

1258. draw_prot_Q6CNR2
   58.2645 prot_pool → prot_Q6CNR2  (cytoplasm)
   Genes: ACH1 [ACH1_KLULA]

1259. draw_prot_Q6CNS1
   54.7928 prot_pool → prot_Q6CNS1  (cytoplasm)
   Genes: COX15 [Q6CNS1_KLULA]

1260. draw_prot_Q6CNT2
   99.3308 prot_pool → prot_Q6CNT2  (cytoplasm)
   Genes: TPS2 [Q6CNT2_KLULA]

1261. draw_prot_Q6CNU6
   56.5256 prot_pool → prot_Q6CNU6  (cytoplasm)
   Genes: MET3 [MET3_KLULA]

1262. draw_prot_Q6CNU8
   44.4299 prot_pool → prot_Q6CNU8  (cytoplasm)
   Genes: PDX1 [Q6CNU8_KLULA]

1263. draw_prot_Q6CNY1
   40.3482 prot_pool → prot_Q6CNY1  (cytoplasm)
   Genes: ARO2 [Q6CNY1_KLULA]

1264. draw_prot_Q6CP26
   33.0956 prot_pool → prot_Q6CP26  (cytoplasm)
   Genes: KLLA0_E08053g [Q6CP26_KLULA]

1265. draw_prot_Q6CP29
   41.5141 prot_pool → prot_Q6CP29  (cytoplasm)
   Genes: LYS1 [Q6CP29_KLULA]

1266. draw_prot_Q6CP80
   47.1113 prot_pool → prot_Q6CP80  (cytoplasm)
   Genes: MAP2 [MAP2_KLULA]

1267. draw_prot_Q6CP92
   129.709 prot_pool → prot_Q6CP92  (cytoplasm)
   Genes: ATH1 [Q6CP92_KLULA]

1268. draw_prot_Q6CPE2
   16.1486 prot_pool → prot_Q6CPE2  (cytoplasm)
   Genes: SOD1 [SODC_KLULA]

1269. superoxide:superoxide oxidoreductase (No1) (r_4270No1)
   2 H+ + 2 superoxide + 2.7778e-09 prot_Q6CPE2 → hydrogen peroxide + oxygen  (cytoplasm)
   Genes: SOD1 [SODC_KLULA]

1270. superoxide:superoxide oxidoreductase (reversible) (No1) (r_4270_REVNo1)
   hydrogen peroxide + oxygen + 2.7778e-09 prot_Q6CPE2 → 2 H+ + 2 superoxide  (cytoplasm)
   Genes: SOD1 [SODC_KLULA]

1271. draw_prot_Q6CPE3
   64.541 prot_pool → prot_Q6CPE3  (cytoplasm)
   Genes: KLLA0_E05545g [Q6CPE3_KLULA]

1272. draw_prot_Q6CPN0
   60.0314 prot_pool → prot_Q6CPN0  (cytoplasm)
   Genes: ERG11 [Q6CPN0_KLULA]

1273. draw_prot_Q6CPP7
   34.7332 prot_pool → prot_Q6CPP7  (cytoplasm)
   Genes: THI80 [Q6CPP7_KLULA]

1274. draw_prot_Q6CPP8
   33.5082 prot_pool → prot_Q6CPP8  (cytoplasm)
   Genes: LSC1 [Q6CPP8_KLULA]

1275. draw_prot_Q6CPS8
   54.2544 prot_pool → prot_Q6CPS8  (cytoplasm)
   Genes: ARH1 [Q6CPS8_KLULA]

1276. 3-hexaprenyl-4,5-dihydroxybenzoate hydroxylase (No2) (r_0043No2)
   pmet_r_0043 + 5.4897e-06 prot_Q6CPS8 → 3-hexaprenyl-4,5-dihydroxybenzoic acid  (cytoplasm)
   Genes: ARH1 [Q6CPS8_KLULA]

1277. 3-hexaprenyl-4,5-dihydroxybenzoate transport (r_1100)
   3-hexaprenyl-4,5-dihydroxybenzoic acid [cytoplasm] → 3-hexaprenyl-4,5-dihydroxybenzoic acid [mitochondrion]

1278. 3-hexaprenyl-4,5-dihydroxybenzoate transport (reversible) (r_1100_REV)
   3-hexaprenyl-4,5-dihydroxybenzoic acid [mitochondrion] → 3-hexaprenyl-4,5-dihydroxybenzoic acid [cytoplasm]

1279. draw_prot_Q6CPT2
   26.6841 prot_pool → prot_Q6CPT2  (cytoplasm)
   Genes: CAT5 [Q6CPT2_KLULA]

1280. draw_prot_Q6CPV3
   18.3649 prot_pool → prot_Q6CPV3  (cytoplasm)
   Genes: RIB4 [Q6CPV3_KLULA]

1281. draw_prot_Q6CPW7
   176.848 prot_pool → prot_Q6CPW7  (cytoplasm)
   Genes: DNF3 [Q6CPW7_KLULA]

1282. phosphatidyl-L-serine (1-16:0, 2-16:1) transport, ER membrane-Golgi membrane (No2) (r_3813No2)
   pmet_r_3813 [endoplasmic reticulum membrane] + 5.848e-07 prot_Q6CPW7 [cytoplasm] → phosphatidyl-L-serine (1-16:0, 2-16:1) [Golgi membrane]
   Genes: DNF3 [Q6CPW7_KLULA]

1283. phosphatidyl-L-serine (1-16:0, 2-16:1) transport, ER membrane-Golgi membrane (reversible) (arm) (arm_r_3813_REV)
   phosphatidyl-L-serine (1-16:0, 2-16:1) → pmet_r_3813_REV  (Golgi membrane)
   Genes: NEO1 [Q6CU16_KLULA] or DNF3 [Q6CPW7_KLULA]

1284. phosphatidyl-L-serine (1-16:0, 2-16:1) transport, ER membrane-Golgi membrane (reversible) (No1) (r_3813_REVNo1)
   5.848e-07 prot_Q6CU16 [cytoplasm] + pmet_r_3813_REV [Golgi membrane] → phosphatidyl-L-serine (1-16:0, 2-16:1) [endoplasmic reticulum membrane]
   Genes: NEO1 [Q6CU16_KLULA]

1285. phosphatidyl-L-serine (1-16:0, 2-16:1) [endoplasmic reticulum membrane] SLIME rxn (r_3979)
   phosphatidyl-L-serine (1-16:0, 2-16:1) [endoplasmic reticulum membrane] → 0.733964 phosphatidyl-L-serine backbone [endoplasmic reticulum membrane] + 0.256429 C16:0 chain [cytoplasm] + 0.254413 C16:1 chain [cytoplasm]

1286. phosphatidyl-L-serine transport, ER membrane-cytoplasm (r_3987)
   phosphatidyl-L-serine backbone [endoplasmic reticulum membrane] → phosphatidyl-L-serine backbone [cytoplasm]

1287. phosphatidyl-L-serine transport, ER membrane-cytoplasm (reversible) (r_3987_REV)
   phosphatidyl-L-serine backbone [cytoplasm] → phosphatidyl-L-serine backbone [endoplasmic reticulum membrane]

1288. phosphatidyl-L-serine (1-16:0, 2-16:1) transport, ER membrane-mitochondrial membrane (r_3765)
   phosphatidyl-L-serine (1-16:0, 2-16:1) [endoplasmic reticulum membrane] → phosphatidyl-L-serine (1-16:0, 2-16:1) [mitochondrial membrane]

1289. phosphatidyl-L-serine (1-16:0, 2-16:1) transport, ER membrane-mitochondrial membrane (reversible) (r_3765_REV)
   phosphatidyl-L-serine (1-16:0, 2-16:1) [mitochondrial membrane] → phosphatidyl-L-serine (1-16:0, 2-16:1) [endoplasmic reticulum membrane]

1290. phosphatidyl-L-serine (1-16:0, 2-16:1) transport, ER membrane-vacuolar membrane (r_3845)
   phosphatidyl-L-serine (1-16:0, 2-16:1) [endoplasmic reticulum membrane] → phosphatidyl-L-serine (1-16:0, 2-16:1) [vacuolar membrane]

1291. phosphatidyl-L-serine (1-16:0, 2-16:1) transport, ER membrane-vacuolar membrane (reversible) (r_3845_REV)
   phosphatidyl-L-serine (1-16:0, 2-16:1) [vacuolar membrane] → phosphatidyl-L-serine (1-16:0, 2-16:1) [endoplasmic reticulum membrane]

1292. phosphatidyl-L-serine (1-16:0, 2-16:1) transport, ER membrane-Golgi membrane (arm) (arm_r_3813)
   phosphatidyl-L-serine (1-16:0, 2-16:1) → pmet_r_3813  (endoplasmic reticulum membrane)
   Genes: NEO1 [Q6CU16_KLULA] or DNF3 [Q6CPW7_KLULA]

1293. phosphatidyl-L-serine (1-16:0, 2-16:1) transport, ER membrane-Golgi membrane (No1) (r_3813No1)
   pmet_r_3813 [endoplasmic reticulum membrane] + 5.848e-07 prot_Q6CU16 [cytoplasm] → phosphatidyl-L-serine (1-16:0, 2-16:1) [Golgi membrane]
   Genes: NEO1 [Q6CU16_KLULA]

1294. phosphatidyl-L-serine (1-16:0, 2-16:1) transport, ER membrane-cell envelope (No1) (r_3893No1)
   phosphatidyl-L-serine (1-16:0, 2-16:1) [endoplasmic reticulum membrane] + 5.848e-07 prot_Q6CU16 [cytoplasm] → phosphatidyl-L-serine (1-16:0, 2-16:1) [cell envelope]
   Genes: NEO1 [Q6CU16_KLULA]

1295. phosphatidyl-L-serine (1-16:0, 2-16:1) transport, ER membrane-cell envelope (reversible) (No1) (r_3893_REVNo1)
   phosphatidyl-L-serine (1-16:0, 2-16:1) [cell envelope] + 5.848e-07 prot_Q6CU16 [cytoplasm] → phosphatidyl-L-serine (1-16:0, 2-16:1) [endoplasmic reticulum membrane]
   Genes: NEO1 [Q6CU16_KLULA]

1296. phosphatidyl-L-serine (1-16:0, 2-16:1) transport, ER membrane-Golgi membrane (reversible) (No2) (r_3813_REVNo2)
   5.848e-07 prot_Q6CPW7 [cytoplasm] + pmet_r_3813_REV [Golgi membrane] → phosphatidyl-L-serine (1-16:0, 2-16:1) [endoplasmic reticulum membrane]
   Genes: DNF3 [Q6CPW7_KLULA]

1297. phosphatidyl-L-serine (1-16:1, 2-16:1) transport, ER membrane-Golgi membrane (No2) (r_3814No2)
   5.848e-07 prot_Q6CPW7 [cytoplasm] + pmet_r_3814 [endoplasmic reticulum membrane] → phosphatidyl-L-serine (1-16:1, 2-16:1) [Golgi membrane]
   Genes: DNF3 [Q6CPW7_KLULA]

1298. phosphatidyl-L-serine (1-16:1, 2-16:1) transport, ER membrane-Golgi membrane (reversible) (arm) (arm_r_3814_REV)
   phosphatidyl-L-serine (1-16:1, 2-16:1) → pmet_r_3814_REV  (Golgi membrane)
   Genes: NEO1 [Q6CU16_KLULA] or DNF3 [Q6CPW7_KLULA]

1299. phosphatidyl-L-serine (1-16:1, 2-16:1) transport, ER membrane-Golgi membrane (reversible) (No1) (r_3814_REVNo1)
   5.848e-07 prot_Q6CU16 [cytoplasm] + pmet_r_3814_REV [Golgi membrane] → phosphatidyl-L-serine (1-16:1, 2-16:1) [endoplasmic reticulum membrane]
   Genes: NEO1 [Q6CU16_KLULA]